One subsystem of EMBL GEMs Rhodoluna lacicola MWH Ta8, a genome-scale metabolic model of Rhodoluna lacicola MWH Ta8: 4 reactions and 3 genes.
The model file names no subsystems; reactions are grouped by the subsystem or pathway that their identifiers have in BiGG, VMH, KEGG or MetaCyc, so a group may be only a fragment of its pathway.

1. Acetyl-CoA synthetase, EC 6.2.1.1
   Acetate + ATP + CoA -> Acetyl-CoA + AMP + Diphosphate  (cytosol)
   Genes: WP_038501931.1

2. Alcohol dehydrogenase (ethanol), EC 1.1.1.71
   Ethanol + NAD+ <-> Acetaldehyde + H+ + NADH  (cytosol)
   Genes: WP_038501595.1

3. Aldose reductase (acetol)
   Acetol + H+ + NADPH -> (S)-Propane-1,2-diol + NADP+  (cytosol)

4. (S)-Malate:(acceptor) oxidoreductase, EC 1.1.5.4
   FAD + L-Malate -> FADH2 + Oxaloacetate  (cytosol)
   Genes: WP_084321500.1

Genes: WP_038501931.1, WP_038501595.1, WP_084321500.1

Subsystem: Pyruvate metabolism